Organism: Amycolatopsis alkalitolerans. Proteins placed by automatic annotation (unreviewed entries).

Member: 3-hydroxyacyl-CoA dehydrogenase (EC 1.1.1.35). Genes: FG385_24075 (A0A5C4LWI4), FG385_08105 (A0A5C4M7J0)
  a (3S)-3-hydroxyacyl-CoA + NAD(+) = a 3-oxoacyl-CoA + NADH + H(+) [RHEA:22432]
Other members. Genes: FG385_14870 (A0A5C4LZI7)

Pathway: fatty acid beta-oxidation (lipid metabolism) in Amycolatopsis alkalitolerans.
